Glycerolipid metabolism - Onthophagus taurus (bull-headed dung beetle)
KEGG pathway otu00561
Organism: Onthophagus taurus (bull-headed dung beetle) (Eukaryotes > Animals > Insects > Coleoptera)
Projected from a reference pathway through KEGG orthologs, so not all of it need apply to this organism.
Class: Metabolism > Lipid metabolism

## Triacylglycerol biosynthesis (module M00089, complete in this genome)
(1) sn-Glycerol 3-phosphate => 1-Acyl-sn-glycerol 3-phosphate. sn-Glycerol 3-phosphate + Acyl-CoA <=> 1-Acyl-sn-glycerol 3-phosphate + CoA (R00851, EC 2.3.1.15). Catalysed by glycerol-3-phosphate O-acyltransferase 1/2: mino (111426824); glycerol-3-phosphate O-acyltransferase 3/4: Gpat4 (111421170).
(2) 1-Acyl-sn-glycerol 3-phosphate => Phosphatidate. Phosphatidate + CoA <=> 1-Acyl-sn-glycerol 3-phosphate + Acyl-CoA (R02241, EC 2.3.1.51). Catalysed by lysophosphatidate acyltransferase: Agpat1 (111415846); lysophosphatidic acid acyltransferase / lysophosphatidylinositol acyltransferase: 111424773.
(3) Phosphatidate => 1,2-Diacyl-sn-glycerol. Phosphatidate + H2O <=> 1,2-Diacyl-sn-glycerol + Orthophosphate (R02239, EC 3.1.3.4). Catalysed by phospholipid phosphatase: 111417557, 111424535; phosphatidate phosphatase LPIN: Lpin (111423778).
(4) 1,2-Diacyl-sn-glycerol => Triacylglycerol. Triacylglycerol + CoA <=> 1,2-Diacyl-sn-glycerol + Acyl-CoA (R02251, EC 2.3.1.20). Catalysed by diacylglycerol O-acyltransferase 1: mdy (111424823).

## Acylglycerol degradation (module M00098, complete in this genome)
(1) Triacylglycerol => 1,2-Diacyl-sn-glycerol. Triacylglycerol + H2O <=> 1,2-Diacyl-sn-glycerol + Fatty acid (R02250, EC 3.1.1.3). Catalysed by pancreatic triacylglycerol lipase: 111420816; pancreatic lipase-related protein 1: 111421785, 111426905.
(2) 1,2-Diacyl-sn-glycerol => 1-Acylglycerol. 1,2-Diacyl-sn-glycerol + H2O <=> 1-Acylglycerol + Fatty acid (R02687, EC 3.1.1.3). Catalysed by pancreatic triacylglycerol lipase: 111420816; pancreatic lipase-related protein 1: 111421785, 111426905.
(3) 1-Acylglycerol => Glycerol. 1-Acylglycerol + H2O <=> Glycerol + Fatty acid (R01351, EC 3.1.1.23). Catalysed by abhydrolase domain-containing protein 16A: 111421173.

## Further reactions
Glycerol => sn-Glycerol 3-phosphate. ATP + Glycerol <=> ADP + sn-Glycerol 3-phosphate (R00847, EC 2.7.1.30). Catalysed by glycerol kinase: 111414976, Gk1 (111415418), 111425752, 111427363, mri (111428540).
1-Acylglycerol => 1-Acyl-sn-glycerol 3-phosphate. ATP + 1-Acylglycerol <=> ADP + 1-Acyl-sn-glycerol 3-phosphate (R02757, EC 2.7.1.94). Catalysed by acylglycerol kinase: Mulk (111420453).
1-Acylglycerol => 1,2-Diacyl-sn-glycerol. Acyl-CoA + 1-Acylglycerol <=> CoA + 1,2-Diacyl-sn-glycerol (R03755, EC 2.3.1.22). Catalysed by 2-acylglycerol O-acyltransferase 1: 111419450.
1,2-Diacyl-sn-glycerol => Phosphatidate. ATP + 1,2-Diacyl-sn-glycerol <=> ADP + Phosphatidate (R02240, EC 2.7.1.107). Catalysed by diacylglycerol kinase (ATP): Dgk (111416008), rdgA (111416457), 111419771, 111422396, Dgkepsilon (111426516).
1-Acylglycerol => 1,2-Diacyl-sn-glycerol. 2,3-Dehydroacyl-CoA + 1-Acylglycerol <=> CoA + 1,2-Diacyl-sn-glycerol (R03756, EC 2.3.1.22). Catalysed by 2-acylglycerol O-acyltransferase 1: 111419450.
Glycerol <=> D-Glyceraldehyde. Glycerol + NAD+ <=> D-Glyceraldehyde + NADH + H+ (R01036, EC 1.1.1.21). Catalysed by aldehyde reductase: 111419681, 111425069, 111426638.
D-Glyceraldehyde <=> D-Glycerate. D-Glyceraldehyde + NAD+ + H2O <=> D-Glycerate + NADH + H+ (R01752, EC 1.2.1.3). Catalysed by aldehyde dehydrogenase (NAD+): 111413352, 111416185, 111416186, 111416410, 111420146; aldehyde dehydrogenase family 7 member A1: Aldh7A1 (111413628).
D-Glycerate => 2-Phospho-D-glycerate. D-Glycerate + ATP <=> 2-Phospho-D-glycerate + ADP (R08572, EC 2.7.1.165). Catalysed by glycerate 2-kinase: 111424257.
Glycerol <=> D-Glyceraldehyde. Glycerol + NADP+ <=> D-Glyceraldehyde + NADPH + H+ (R01041, EC 1.1.1.2, 1.1.1.21). Catalysed by alcohol dehydrogenase (NADP+): 111414012, 111421923, 111429114; aldehyde reductase: 111419681, 111425069, 111426638.

## Modules complete in this genome
Acylglycerol degradation (M00098)
Triacylglycerol biosynthesis (M00089)
